Alginate biosynthesis in Paraburkholderia dioscoreae

Class: Glycan biosynthesis. Proteins placed by automatic annotation (unreviewed entries).

Other members. Genes: PDMSB3_0061 (A0A5Q4YV22), PDMSB3_0058 (A0A5Q4YWU5), PDMSB3_0060 (A0A5Q4Z2T6)
